Pyridoxal 5'-phosphate salvage in Amnibacterium setariae

Class: Cofactor metabolism. Proteins placed by automatic annotation (unreviewed entries).

Sub-pathway: pyridoxal 5'-phosphate from pyridoxine 5'-phosphate
Step 1 of 1: pyridoxal 5'-phosphate synthase (EC 1.4.3.5). Genes: pdxH (D1781_09325, A0A3A1TZ35)
  pyridoxine 5'-phosphate + O2 = pyridoxal 5'-phosphate + H2O2 [RHEA:15149]
  pyridoxamine 5'-phosphate + O2 + H2O = pyridoxal 5'-phosphate + H2O2 + NH4(+) [RHEA:15817]
